Protein neddylation in Steatornis caripensis

Class: Protein modification. Proteins placed by automatic annotation (unreviewed entries).

Other members. Genes: Uba3 (STECAR_R03545, A0A7K6WFV9), Nae1 (STECAR_R07567, A0A7K6X266)
